Purine and Pyrimidine Biosynthesis in Streptomyces flavidovirens DSM 40150
Subsystem of EMBL GEMs Streptomyces flavidovirens DSM 40150, a genome-scale metabolic model of Streptomyces flavidovirens DSM 40150. It holds 20 reactions and 26 genes.
The model file names no subsystems; reactions are grouped by the subsystem or pathway that their identifiers have in BiGG, VMH, KEGG or MetaCyc, so a group may be only a fragment of its pathway.

1. Adenylosuccinate synthase, EC 6.3.4.4
   L-Aspartate + GTP + IMP → N6-(1,2-Dicarboxyethyl)-AMP + GDP + 2 H+ + Phosphate  (cytosol)
   Genes: WP_028810464.1

2. Adenylsuccinate lyase, EC 4.3.2.2
   N6-(1,2-Dicarboxyethyl)-AMP ⇌ AMP + Fumarate  (cytosol)
   Genes: WP_028815197.1

3. Adenylosuccinate lyase, EC 4.3.2.2
   (S)-2-[5-Amino-1-(5-phospho-D-ribosyl)imidazole-4-carboxamido]succinate ⇌ 5-Amino-1-(5-Phospho-D-ribosyl)imidazole-4-carboxamide + Fumarate  (cytosol)
   Genes: WP_028815197.1

4. Phosphoribosylaminoimidazolecarboxamide formyltransferase, EC 2.1.2.3
   10-Formyltetrahydrofolate + 5-Amino-1-(5-Phospho-D-ribosyl)imidazole-4-carboxamide ⇌ 5-Formamido-1-(5-phospho-D-ribosyl)imidazole-4-carboxamide + 5,6,7,8-Tetrahydrofolate  (cytosol)
   Genes: WP_028812280.1

5. IMP cyclohydrolase, EC 3.5.4.10
   H2O + IMP ⇌ 5-Formamido-1-(5-phospho-D-ribosyl)imidazole-4-carboxamide  (cytosol)
   Genes: WP_028812280.1

6. Phosphoribosylglycinamide formyltransferase, EC 2.1.2.2
   10-Formyltetrahydrofolate + N1-(5-Phospho-D-ribosyl)glycinamide ⇌ N2-Formyl-N1-(5-phospho-D-ribosyl)glycinamide + H+ + 5,6,7,8-Tetrahydrofolate  (cytosol)
   Genes: WP_028812281.1

7. Phosphoribosylformylglycinamidine synthase, EC 6.3.5.3
   ATP + N2-Formyl-N1-(5-phospho-D-ribosyl)glycinamide + L-Glutamine + H2O → ADP + 2-(Formamido)-N1-(5-phospho-D-ribosyl)acetamidine + L-Glutamate + H+ + Phosphate  (cytosol)
   Genes: WP_028815109.1 and WP_037650161.1

8. Phosphoribosylaminoimidazole synthase, EC 6.3.3.1
   ATP + 2-(Formamido)-N1-(5-phospho-D-ribosyl)acetamidine → ADP + 5-amino-1-(5-phospho-D-ribosyl)imidazole + 2 H+ + Phosphate  (cytosol)
   Genes: WP_028815103.1

9. Aspartate carbamoyltransferase, EC 2.1.3.2
   L-Aspartate + Carbamoyl phosphate → N-Carbamoyl-L-aspartate + H+ + Phosphate  (cytosol)
   Genes: WP_028814073.1

10. Dihydroorotase, EC 3.5.2.3
   (S)-Dihydroorotate + H2O ⇌ N-Carbamoyl-L-aspartate + H+  (cytosol)
   Genes: WP_028810990.1 or WP_028814072.1 or WP_028814785.1

11. CTP synthase (glutamine), EC 6.3.4.2
   ATP + L-Glutamine + H2O + UTP → ADP + CTP + L-Glutamate + 2 H+ + Phosphate  (cytosol)
   Genes: WP_028815602.1

12. Dihydoorotic acid dehydrogenase (quinone8)
   (S)-Dihydroorotate + Ubiquinone-8 → Orotate + Ubiquinol-8  (cytosol)
   Genes: WP_028814068.1

13. Orotate phosphoribosyltransferase, EC 2.4.2.10
   Orotidine 5'-phosphate + Diphosphate ⇌ Orotate + 5-Phospho-alpha-D-ribose 1-diphosphate  (cytosol)
   Genes: WP_028810489.1

14. Glutamine phosphoribosyldiphosphate amidotransferase, EC 2.4.2.14
   L-Glutamine + H2O + 5-Phospho-alpha-D-ribose 1-diphosphate → L-Glutamate + Diphosphate + 5-Phospho-beta-D-ribosylamine  (cytosol)
   Genes: WP_028811494.1 or WP_028814337.1 or WP_028815104.1

15. Phosphoribosylglycinamide synthase, EC 6.3.4.13
   ATP + Glycine + 5-Phospho-beta-D-ribosylamine ⇌ ADP + N1-(5-Phospho-D-ribosyl)glycinamide + H+ + Phosphate  (cytosol)
   Genes: WP_028815118.1

16. Dihydroorotic acid (menaquinone-8)
   (S)-Dihydroorotate + Menaquinone 8 → Menaquinol 8 + Orotate  (cytosol)
   Genes: WP_028814068.1

17. IMP dehydrogenase, EC 1.1.1.205
   H2O + IMP + Nicotinamide adenine dinucleotide → H+ + Nicotinamide adenine dinucleotide - reduced + Xanthosine 5'-phosphate  (cytosol)
   Genes: WP_028811583.1 or WP_028812087.1 or WP_028812319.1 or (WP_028812319.1 and WP_028812320.1 and WP_028814054.1)

18. GMP synthase, EC 6.3.5.2
   ATP + L-Glutamine + H2O + Xanthosine 5'-phosphate → AMP + L-Glutamate + GMP + 2 H+ + Diphosphate  (cytosol)
   Genes: WP_028812308.1

19. Orotidine-5'-phosphate decarboxylase, EC 4.1.1.23
   H+ + Orotidine 5'-phosphate → CO2 + UMP  (cytosol)
   Genes: WP_028814067.1

20. Phosphoribosylaminoimidazolesuccinocarboxamide synthase, EC 6.3.2.6
   5-amino-1-(5-phospho-D-ribosyl)imidazole-4-carboxylate + L-Aspartate + ATP → (S)-2-[5-Amino-1-(5-phospho-D-ribosyl)imidazole-4-carboxamido]succinate + ADP + H+ + Phosphate  (cytosol)
   Genes: WP_028815115.1

Genes: WP_028815197.1, WP_028810464.1, WP_028812280.1, WP_028814073.1, WP_028815602.1, WP_028814068.1, WP_028810990.1, WP_028814072.1, WP_028814785.1, WP_028812281.1, WP_028811494.1, WP_028814337.1, WP_028815104.1, WP_028812308.1, WP_028811583.1, WP_028812087.1, WP_028812319.1, WP_028812320.1, WP_028814054.1, WP_028814067.1, WP_028810489.1, WP_028815118.1, WP_028815103.1, WP_028815115.1, WP_028815109.1, WP_037650161.1